One subsystem of Path2Models BMID000000142031, a genome-scale metabolic model of Mycobacterium canettii (strain CIPT 140010059): 1 reaction and 6 genes.
The model assigns no subsystems; reactions are grouped by the KEGG pathway of their KEGG reaction, so a group may be only a fragment of its pathway. Arrows are two-way because the pipeline did not curate directions.

reaction | equation | compartment | EC | gene rule | PMID
Urea amidohydrolase | 2 H(+) + urea + H2O <-> CO(2) + 2 NH4(+) | intracellular | 3.5.1.5 | MCAN_RS09730 or MCAN_RS09735 or MCAN_RS09740 or MetaCyc_GJCJ_1878_MONOMER or MetaCyc_GJCJ_1879_MONOMER or MetaCyc_GJCJ_1880_MONOMER | -

Subsystem: Atrazine degradation